A KEGG organism pathway
Organism: Wenzhouxiangella sp. AB-CW3 (Prokaryotes > Bacteria > other Gammaproteobacteria > Wenzhouxiangella)
Genes are placed on KEGG's reference pathway by orthology. The organism may not use every step.

## Reaction sequence 1 (genes listed for only part of it)
Step 1: Dimethylallyl diphosphate + Isopentenyl diphosphate => Geranyl diphosphate. Dimethylallyl diphosphate + Isopentenyl diphosphate <=> Diphosphate + Geranyl diphosphate (R01658, EC 2.5.1.1). Catalysed by farnesyl diphosphate synthase: IC757_02080.
Step 2: Geranyl diphosphate + Isopentenyl diphosphate => trans,trans-Farnesyl diphosphate. Geranyl diphosphate + Isopentenyl diphosphate <=> Diphosphate + trans,trans-Farnesyl diphosphate (R02003, EC 2.5.1.10). Catalysed by farnesyl diphosphate synthase: IC757_02080.
Step 3: trans,trans-Farnesyl diphosphate + Isopentenyl diphosphate => Geranylgeranyl diphosphate. Reaction R02061. No gene is listed for this step.

## Further reactions
  Acetyl-CoA <=> Acetoacetyl-CoA. 2 Acetyl-CoA <=> CoA + Acetoacetyl-CoA (R00238, EC 2.3.1.9). Catalysed by acetyl-CoA C-acetyltransferase: IC757_10200, IC757_05245, IC757_05250, IC757_07800.
  (S)-3-Hydroxy-3-methylglutaryl-CoA <=> (R)-Mevalonate. (R)-Mevalonate + CoA + 2 NAD+ <=> (S)-3-Hydroxy-3-methylglutaryl-CoA + 2 NADH + 2 H+ (R02081, EC 1.1.1.88). Catalysed by hydroxymethylglutaryl-CoA reductase: IC757_04170.
  Isopentenyl diphosphate <=> Dimethylallyl diphosphate (R01123, EC 5.3.3.2). Catalysed by isopentenyl-diphosphate Delta-isomerase: idi (IC757_04175).
  (R)-5-Diphosphomevalonate => Isopentenyl diphosphate. ATP + (R)-5-Diphosphomevalonate <=> ADP + Orthophosphate + Isopentenyl diphosphate + CO2 (R01121, EC 4.1.1.33). Catalysed by diphosphomevalonate decarboxylase: mvaD (IC757_04160).
  trans,trans-Farnesyl diphosphate => di-trans,poly-cis-Undecaprenyl diphosphate. trans,trans-Farnesyl diphosphate + 8 Isopentenyl diphosphate <=> di-trans,poly-cis-Undecaprenyl diphosphate + 8 Diphosphate (R06447, EC 2.5.1.31). Catalysed by undecaprenyl diphosphate synthase: uppS (IC757_02230).
  trans,trans-Farnesyl diphosphate => all-trans-Octaprenyl diphosphate. trans,trans-Farnesyl diphosphate + 5 Isopentenyl diphosphate <=> all-trans-Octaprenyl diphosphate + 5 Diphosphate (R09248, EC 2.5.1.90). Catalysed by octaprenyl-diphosphate synthase: IC757_05505.

Name of this pathway: Terpenoid backbone biosynthesis - Wenzhouxiangella sp. AB-CW3
KEGG pathway wez00900
Class: Metabolism > Metabolism of terpenoids and polyketides

Terpenoids, also known as isoprenoids, are a large class of natural products consisting of isoprene (C5) units. There are two biosynthetic pathways, the mevalonate pathway and the non-mevalonate pathway or the MEP/DOXP pathway, for the terpenoid building blocks: isopentenyl diphosphate (IPP) and dimethylallyl diphosphate (DMAPP). The action of prenyltransferases then generates higher-order building blocks: geranyl diphosphate (GPP), farsenyl diphosphate (FPP), and geranylgeranyl diphosphate (GGPP), which are the precursors of monoterpenoids (C10), sesquiterpenoids (C15), and diterpenoids (C20), respectively. Condensation of these building blocks gives rise to the precursors of sterols (C30) and carotenoids (C40). The MEP/DOXP pathway is absent in higher animals and fungi, but in green plants the MEP/DOXP and mevalonate pathways co-exist in separate cellular compartments. The MEP/DOXP pathway, operating in the plastids, is responsible for the formation of essential oil monoterpenes and linalyl acetate, some sesquiterpenes, diterpenes, and carotenoids and phytol. The mevalonate pathway, operating in the cytosol, gives rise to triterpenes, sterols, and most sesquiterpenes.

## Modules complete in this genome
  C10-C20 isoprenoid biosynthesis, bacteria (M00364)
